(S)-3-hydroxy-3-methylglutaryl-CoA degradation in Nothobranchius furzeri

Class: Metabolic intermediate metabolism. Proteins placed by automatic annotation (unreviewed entries).

Sub-pathway: acetoacetate from (S)-3-hydroxy-3-methylglutaryl-CoA
Step 1 of 1: hydroxymethylglutaryl-CoA lyase (EC 4.1.3.4). Genes: HMGCL (A0A1A8UL29), HMGCLL1 (A0A1A8UPN9)
  (3S)-3-hydroxy-3-methylglutaryl-CoA = acetoacetate + acetyl-CoA [RHEA:24404]
